Pathway: beta-Alanine metabolism - Morococcus cerebrosus
KEGG pathway mcer00410
Organism: Morococcus cerebrosus (Prokaryotes > Bacteria > Betaproteobacteria > Morococcus)
Projected from a reference pathway through KEGG orthologs, so not all of it need apply to this organism.
Class: Metabolism > Metabolism of other amino acids

Reactions:
beta-Alanine => Pantothenate. ATP + (R)-Pantoate + beta-Alanine <=> AMP + Diphosphate + Pantothenate (R02473, EC 6.3.2.1). Catalysed by pantoate--beta-alanine ligase: panC (MON37_05755).
L-Aspartate => beta-Alanine. L-Aspartate <=> beta-Alanine + CO2 (R00489, EC 4.1.1.11). Catalysed by aspartate 1-decarboxylase: panD (MON37_01835).
3-Aminopropanal => beta-Alanine. 3-Aminopropanal + NAD+ + H2O <=> beta-Alanine + NADH + H+ (R00904, EC 1.2.1.3). Catalysed by aldehyde dehydrogenase (NAD+): MON37_08600.
4-Aminobutyraldehyde => 4-Aminobutanoate. 4-Aminobutyraldehyde + NAD+ + H2O <=> 4-Aminobutanoate + NADH + H+ (R02549, EC 1.2.1.3). Catalysed by aldehyde dehydrogenase (NAD+): MON37_08600.
